Translation factors in Candidatus Nasuia deltocephalinicola PUNC

Genome GCA_001447885.1 (Betaproteobacteria); 5 of 21 orthologous groups present.

- TufA, Translation elongation factor EF-Tu, a GTPase (COG0050): ASU29_153 (ALP70065.1, 396 aa)
- PrfA, Protein chain release factor RF1 (COG0216): ASU29_039 (ALP69970.1, 297 aa)
- InfC, Translation initiation factor IF-3 (COG0290): ASU29_024 (ALP69955.1, 191 aa)
- InfA, Translation initiation factor IF-1 (COG0361): ASU29_123 (ALP70036.1, 82 aa)
- FusA, Translation elongation factor EF-G, a GTPase (COG0480): ASU29_144 (ALP70057.1, 688 aa)
Not found in this genome: SUI1 (COG0023), Pth (COG0193), Efp (COG0231), Tsf (COG0264), InfB (COG0532), SUI2 (COG1093), GCD2 (COG1184), PrfB (COG1186), eRF1 (COG1503), GCD7 (COG1601), TIF6 (COG1976), EFB1 (COG2092), SelB (COG3276), PrfC (COG4108), TEF1 (COG5256), GCD11 (COG5257)
